Protein glycosylation in Streptomyces prasinopilosus

Class: Protein modification. Proteins placed by automatic annotation (unreviewed entries).

Other members. Genes: SAMN05216505_104364 (A0A1G6R4A0)
